Lipoprotein biosynthesis (N-acyl transfer) in Psychroflexus aurantiacus

Class: Protein modification. Proteins placed by automatic annotation (unreviewed entries).

Member: apolipoprotein N-acyltransferase (EC 2.3.1.269). Genes: lnt (G3567_05835, A0A6B3R0G9)
  N-terminal S-1,2-diacyl-sn-glyceryl-L-cysteinyl-[lipoprotein] + a glycerophospholipid = N-acyl-S-1,2-diacyl-sn-glyceryl-L-cysteinyl-[lipoprotein] + a 2-acyl-sn-glycero-3-phospholipid + H(+) [RHEA:48228]
